Pentose phosphate pathway in Pilibacter termitis

Class: Carbohydrate degradation. Proteins placed by automatic annotation (unreviewed entries).

Sub-pathway: D-ribose 5-phosphate from D-ribulose 5-phosphate (non-oxidative stage)
Step 1 of 1: ribose-5-phosphate isomerase (EC 5.3.1.6). Genes: rpiA (SAMN02745116_01853, A0A1T4PMA4)
  aldehydo-D-ribose 5-phosphate = D-ribulose 5-phosphate [RHEA:14657]

Sub-pathway: D-glyceraldehyde 3-phosphate and beta-D-fructose 6-phosphate from D-ribose 5-phosphate and D-xylulose 5-phosphate (non-oxidative stage)
Step 2 of 3: transaldolase (EC 2.2.1.2). Genes: tal (SAMN02745116_00420, A0A1T4KVW3)
  D-sedoheptulose 7-phosphate + D-glyceraldehyde 3-phosphate = D-erythrose 4-phosphate + beta-D-fructose 6-phosphate [RHEA:17053]

Sub-pathway: D-ribulose 5-phosphate from D-glucose 6-phosphate (oxidative stage)
Step 1 of 3: glucose-6-phosphate dehydrogenase (NADP(+)) (EC 1.1.1.49); glucose-6-phosphate dehydrogenase [NAD(P)(+)] (EC 1.1.1.363). Genes: zwf (SAMN02745116_01419, A0A1T4NG39)
  D-glucose 6-phosphate + NADP(+) = 6-phospho-D-glucono-1,5-lactone + NADPH + H(+) [RHEA:15841]
Step 3 of 3: phosphogluconate dehydrogenase (NADP(+)-dependent, decarboxylating) (EC 1.1.1.44). Genes: SAMN02745116_01615 (A0A1T4P1X0)
  6-phospho-D-gluconate + NADP(+) = D-ribulose 5-phosphate + CO2 + NADPH [RHEA:10116]
